L-lysine biosynthesis via DAP pathway in Armillaria gallica

Class: Amino-acid biosynthesis. Proteins placed by automatic annotation (unreviewed entries).

Sub-pathway: (S)-tetrahydrodipicolinate from L-aspartate
Step 2 of 4: aspartate-semialdehyde dehydrogenase (EC 1.2.1.11). Genes: ARMGADRAFT_965612 (A0A2H3DFE5)
  L-aspartate 4-semialdehyde + phosphate + NADP(+) = 4-phospho-L-aspartate + NADPH + H(+) [RHEA:24284]
